Organism: Pseudodonghicola xiamenensis. Proteins placed by automatic annotation (unreviewed entries).

Sub-pathway: cob(II)yrinate a,c-diamide from precorrin-2 (aerobic route)
Step 9 of 10: hydrogenobyrinic acid a,c-diamide synthase (glutamine-hydrolyzing) (EC 6.3.5.9). Genes: cobB (GCM10010961_00490, A0A8J3H4A7)
  hydrogenobyrinate + 2 L-glutamine + 2 ATP + 2 H2O = hydrogenobyrinate a,c-diamide + 2 L-glutamate + 2 ADP + 2 phosphate + 2 H(+) [RHEA:12544]

Sub-pathway: adenosylcobalamin from cob(II)yrinate a,c-diamide
Step 2 of 7: corrinoid adenosyltransferase (EC 2.5.1.17). Genes: pduO (GCM10010961_37320, A0A8J3HAI6)
  2 cob(II)yrinate a,c diamide + reduced [electron-transfer flavoprotein] + 2 ATP = 2 adenosylcob(III)yrinate a,c-diamide + 2 triphosphate + oxidized [electron-transfer flavoprotein] + 3 H(+) [RHEA:11528]
  2 cob(II)alamin + reduced [electron-transfer flavoprotein] + 2 ATP = 2 adenosylcob(III)alamin + 2 triphosphate + oxidized [electron-transfer flavoprotein] + 3 H(+) [RHEA:28671]
Step 2 of 7: corrinoid adenosyltransferase (EC 2.5.1.17). Genes: GCM10010961_07120 (A0A8J3MBW6)
  2 cob(II)alamin + reduced [electron-transfer flavoprotein] + 2 ATP = 2 adenosylcob(III)alamin + 2 triphosphate + oxidized [electron-transfer flavoprotein] + 3 H(+) [RHEA:28671]
  2 cob(II)yrinate a,c diamide + reduced [electron-transfer flavoprotein] + 2 ATP = 2 adenosylcob(III)yrinate a,c-diamide + 2 triphosphate + oxidized [electron-transfer flavoprotein] + 3 H(+) [RHEA:11528]
Step 5 of 7: adenosylcobinamide-phosphate guanylyltransferase (EC 2.7.7.62); adenosylcobinamide kinase (EC 2.7.1.156). Genes: GCM10010961_17600 (A0A8J3H7Y1)
  adenosylcob(III)inamide phosphate + GTP + H(+) = adenosylcob(III)inamide-GDP + diphosphate [RHEA:22712]
  adenosylcob(III)inamide + ATP = adenosylcob(III)inamide phosphate + ADP + H(+) [RHEA:15769]
  adenosylcob(III)inamide + GTP = adenosylcob(III)inamide phosphate + GDP + H(+) [RHEA:15765]
Step 7 of 7: adenosylcobinamide-GDP ribazoletransferase (EC 2.7.8.26). Genes: cobV (GCM10010961_14980, A0A8J3H4T7)
  alpha-ribazole 5'-phosphate + adenosylcob(III)inamide-GDP = adenosylcob(III)alamin 5'-phosphate + GMP + H(+) [RHEA:23560]
  alpha-ribazole + adenosylcob(III)inamide-GDP = adenosylcob(III)alamin + GMP + H(+) [RHEA:16049]

Not placed at a step:
Member: threonine-phosphate decarboxylase (EC 4.1.1.81). Genes: cobC (GCM10010961_13290, A0A8J3MCR7)
  O-phospho-L-threonine + H(+) = (R)-1-aminopropan-2-yl phosphate + CO2 [RHEA:11492]
Other members. Genes: cobI (GCM10010961_00550, A0A8J3H2M5), cobM (GCM10010961_00500, A0A8J3H4I0), cobH (GCM10010961_00560, A0A8J3H4J6), cobD (GCM10010961_13300, A0A8J3H4W0), cobK (GCM10010961_00530, A0A8J3MAE1), cobL (GCM10010961_00520, A0A8J3MB85), cobJ (GCM10010961_00540, A0A8J3MBG7), cobQ (GCM10010961_23470, A0A8J3MDI9)

Pathway: adenosylcobalamin biosynthesis (cofactor biosynthesis) in Pseudodonghicola xiamenensis.
